Gluconeogenesis in Bipolaris victoriae FI3

Class: Carbohydrate biosynthesis. Proteins placed by automatic annotation (unreviewed entries).

Member: triose-phosphate isomerase (EC 5.3.1.1). Genes: COCVIDRAFT_18982 (W7E5S3), COCVIDRAFT_13887 (W7ENB5)
  D-glyceraldehyde 3-phosphate = dihydroxyacetone phosphate [RHEA:18585]
Member: phosphoenolpyruvate carboxykinase (ATP) (EC 4.1.1.49). Genes: COCVIDRAFT_37281 (W7EAV7)
  oxaloacetate + ATP = phosphoenolpyruvate + ADP + CO2 [RHEA:18617]
Member: pyruvate carboxylase (EC 6.4.1.1). Genes: COCVIDRAFT_86439 (W7F8C5)
  hydrogencarbonate + pyruvate + ATP = oxaloacetate + ADP + phosphate + H(+) [RHEA:20844]
